Terpenoid backbone biosynthesis - Coriobacterium glomerans
KEGG pathway cgo00900
Organism: Coriobacterium glomerans (Prokaryotes > Bacteria > Actinomycetota > Coriobacterium)
Genes are placed on KEGG's reference pathway by orthology. The organism may not use every step.
Class: Metabolism > Metabolism of terpenoids and polyketides

Terpenoids, also known as isoprenoids, are a large class of natural products consisting of isoprene (C5) units. There are two biosynthetic pathways, the mevalonate pathway and the non-mevalonate pathway or the MEP/DOXP pathway, for the terpenoid building blocks: isopentenyl diphosphate (IPP) and dimethylallyl diphosphate (DMAPP). The action of prenyltransferases then generates higher-order building blocks: geranyl diphosphate (GPP), farsenyl diphosphate (FPP), and geranylgeranyl diphosphate (GGPP), which are the precursors of monoterpenoids (C10), sesquiterpenoids (C15), and diterpenoids (C20), respectively. Condensation of these building blocks gives rise to the precursors of sterols (C30) and carotenoids (C40). The MEP/DOXP pathway is absent in higher animals and fungi, but in green plants the MEP/DOXP and mevalonate pathways co-exist in separate cellular compartments. The MEP/DOXP pathway, operating in the plastids, is responsible for the formation of essential oil monoterpenes and linalyl acetate, some sesquiterpenes, diterpenes, and carotenoids and phytol. The mevalonate pathway, operating in the cytosol, gives rise to triterpenes, sterols, and most sesquiterpenes.

[C5 isoprenoid biosynthesis, non-mevalonate pathway (module M00096, complete in this genome)]
Step 1: D-Glyceraldehyde 3-phosphate + Pyruvate <=> 1-Deoxy-D-xylulose 5-phosphate. Pyruvate + D-Glyceraldehyde 3-phosphate <=> 1-Deoxy-D-xylulose 5-phosphate + CO2 (R05636, EC 2.2.1.7). Catalysed by 1-deoxy-D-xylulose-5-phosphate synthase: Corgl_0248.
Step 2: 1-Deoxy-D-xylulose 5-phosphate => 2-C-Methyl-D-erythritol 4-phosphate. 2-C-Methyl-D-erythritol 4-phosphate + NADP+ <=> 1-Deoxy-D-xylulose 5-phosphate + NADPH + H+ (R05688, EC 1.1.1.267). Catalysed by 1-deoxy-D-xylulose-5-phosphate reductoisomerase: Corgl_0890.
Step 3: 2-C-Methyl-D-erythritol 4-phosphate => 4-(Cytidine 5'-diphospho)-2-C-methyl-D-erythritol. 2-C-Methyl-D-erythritol 4-phosphate + CTP <=> 4-(Cytidine 5'-diphospho)-2-C-methyl-D-erythritol + Diphosphate (R05633, EC 2.7.7.60). Catalysed by 2-C-methyl-D-erythritol 4-phosphate cytidylyltransferase: Corgl_1380.
Step 4: 4-(Cytidine 5'-diphospho)-2-C-methyl-D-erythritol => 2-Phospho-4-(cytidine 5'-diphospho)-2-C-methyl-D-erythritol. 4-(Cytidine 5'-diphospho)-2-C-methyl-D-erythritol + ATP <=> 2-Phospho-4-(cytidine 5'-diphospho)-2-C-methyl-D-erythritol + ADP (R05634, EC 2.7.1.148). Catalysed by 4-diphosphocytidyl-2-C-methyl-D-erythritol kinase: Corgl_1399.
Step 5: 2-Phospho-4-(cytidine 5'-diphospho)-2-C-methyl-D-erythritol => 2-C-Methyl-D-erythritol 2,4-cyclodiphosphate. 2-Phospho-4-(cytidine 5'-diphospho)-2-C-methyl-D-erythritol <=> 2-C-Methyl-D-erythritol 2,4-cyclodiphosphate + CMP (R05637, EC 4.6.1.12). Catalysed by 2-C-methyl-D-erythritol 2,4-cyclodiphosphate synthase: Corgl_1379.
Step 6: 2-C-Methyl-D-erythritol 2,4-cyclodiphosphate => 1-Hydroxy-2-methyl-2-butenyl 4-diphosphate. 2-C-Methyl-D-erythritol 2,4-cyclodiphosphate + 2 Reduced ferredoxin <=> 1-Hydroxy-2-methyl-2-butenyl 4-diphosphate + H2O + 2 Oxidized ferredoxin (R08689, EC 1.17.7.1). Catalysed by (E)-4-hydroxy-3-methylbut-2-enyl-diphosphate synthase: Corgl_0892. Alternatively: 1-Hydroxy-2-methyl-2-butenyl 4-diphosphate + H2O + Oxidized flavodoxin <=> 2-C-Methyl-D-erythritol 2,4-cyclodiphosphate + Reduced flavodoxin (R10859, EC 1.17.7.3). Catalysed by (E)-4-hydroxy-3-methylbut-2-enyl-diphosphate synthase: Corgl_0892.
Step 7: 1-Hydroxy-2-methyl-2-butenyl 4-diphosphate => Isopentenyl diphosphate. 1-Hydroxy-2-methyl-2-butenyl 4-diphosphate + 2 Reduced ferredoxin + 2 H+ <=> Isopentenyl diphosphate + 2 Oxidized ferredoxin + H2O (R05884, EC 1.17.7.4). Catalysed by 4-hydroxy-3-methylbut-2-en-1-yl diphosphate reductase: Corgl_0908.
Step 8: Isopentenyl diphosphate <=> Dimethylallyl diphosphate (R01123, EC 5.3.3.2). Catalysed by isopentenyl-diphosphate Delta-isomerase: Corgl_0121.

[C10-C20 isoprenoid biosynthesis, bacteria (module M00364, complete in this genome)]
Step 1: Dimethylallyl diphosphate + Isopentenyl diphosphate => Geranyl diphosphate. Dimethylallyl diphosphate + Isopentenyl diphosphate <=> Diphosphate + Geranyl diphosphate (R01658, EC 2.5.1.1). Catalysed by geranylgeranyl diphosphate synthase, type I: geranylgeranyl-diphosphate (Corgl_0204).
Step 2: Geranyl diphosphate + Isopentenyl diphosphate => trans,trans-Farnesyl diphosphate. Geranyl diphosphate + Isopentenyl diphosphate <=> Diphosphate + trans,trans-Farnesyl diphosphate (R02003, EC 2.5.1.10). Catalysed by geranylgeranyl diphosphate synthase, type I: geranylgeranyl-diphosphate.
Step 3: trans,trans-Farnesyl diphosphate + Isopentenyl diphosphate => Geranylgeranyl diphosphate. trans,trans-Farnesyl diphosphate + Isopentenyl diphosphate <=> Diphosphate + Geranylgeranyl diphosphate (R02061, EC 2.5.1.29). Catalysed by geranylgeranyl diphosphate synthase, type I: geranylgeranyl-diphosphate.

[Further reactions]
  trans-Anhydromevalonate 5-phosphate => Isopentenyl phosphate. trans-Anhydromevalonate 5-phosphate <=> Isopentenyl phosphate + CO2 (R12895, EC 4.1.1.126). Catalysed by flavin prenyltransferase: Corgl_0124.
  1-Hydroxy-2-methyl-2-butenyl 4-diphosphate => Dimethylallyl diphosphate. Dimethylallyl diphosphate + 2 Oxidized ferredoxin + H2O <=> 1-Hydroxy-2-methyl-2-butenyl 4-diphosphate + 2 Reduced ferredoxin + 2 H+ (R08210, EC 1.17.7.4). Catalysed by 4-hydroxy-3-methylbut-2-en-1-yl diphosphate reductase: Corgl_0908.
  trans,trans-Farnesyl diphosphate => di-trans,poly-cis-Undecaprenyl diphosphate. trans,trans-Farnesyl diphosphate + 8 Isopentenyl diphosphate <=> di-trans,poly-cis-Undecaprenyl diphosphate + 8 Diphosphate (R06447, EC 2.5.1.31). Catalysed by undecaprenyl diphosphate synthase: Corgl_0888.

[Compounds on the reference map, across all species]
Pyruvate; Acetyl-CoA; D-Glyceraldehyde 3-phosphate; Isopentenyl diphosphate; Dimethylallyl diphosphate; Acetoacetyl-CoA; Geranyl diphosphate; Geranylgeranyl diphosphate; (S)-3-Hydroxy-3-methylglutaryl-CoA; (R)-Mevalonate; trans,trans-Farnesyl diphosphate; (R)-5-Phosphomevalonate; (2E,6E)-Farnesol; (R)-5-Diphosphomevalonate; all-trans-Hexaprenyl diphosphate; cis-1,4-Polyisoprene; 2-trans,6-trans-Farnesal; all-trans-Nonaprenyl diphosphate; all-trans-Octaprenyl diphosphate; all-trans-Heptaprenyl diphosphate; all-trans-Pentaprenyl diphosphate; Protein C-terminal S-farnesyl-L-cysteine; di-trans,poly-cis-Undecaprenyl diphosphate; Protein C-terminal S-farnesyl-L-cysteine methyl ester; Phytyl diphosphate; ditrans,polycis-Polyprenyl diphosphate; Polyprenol; 2-C-Methyl-D-erythritol 4-phosphate; 4-(Cytidine 5'-diphospho)-2-C-methyl-D-erythritol; 2-Phospho-4-(cytidine 5'-diphospho)-2-C-methyl-D-erythritol; 1-Deoxy-D-xylulose 5-phosphate; 2-C-Methyl-D-erythritol 2,4-cyclodiphosphate; 1-Hydroxy-2-methyl-2-butenyl 4-diphosphate; Isoprene; 2-cis,6-trans-Farnesyl diphosphate; all-trans-Decaprenyl diphosphate; trans,octacis-Decaprenyl diphosphate; Farnesylcysteine; 2-cis,6-cis-Farnesyl diphosphate; tritrans,heptacis-Undecaprenyl diphosphate; trans,polycis-Polyprenyl diphosphate; S-Farnesyl protein; trans,trans-Farnesyl phosphate; Isopentenyl phosphate; (R)-Mevalonate 3-phosphate; (R)-Mevalonate 3,5-bisphosphate; trans-Anhydromevalonate 5-phosphate

[Modules complete in this genome]
  C10-C20 isoprenoid biosynthesis, bacteria (M00364)
  C10-C20 isoprenoid biosynthesis, archaea (M00365)
  C5 isoprenoid biosynthesis, non-mevalonate pathway (M00096)

[Related pathways]
  Glycolysis / Gluconeogenesis; Cysteine and methionine metabolism
